Organism: Paracoccus alcaliphilus. Proteins placed by automatic annotation (unreviewed entries).

Other members. Genes: SAMN04489859_101883 (A0A1H8JSX2), SAMN04489859_102640 (A0A1H8KZQ3)

Pathway: osmoregulated periplasmic glucan (OPG) biosynthesis (glycan metabolism) in Paracoccus alcaliphilus.
